A KEGG organism pathway
Organism: Pan paniscus (bonobo) (Eukaryotes > Animals > Mammals > Primates)
Projected from a reference pathway through KEGG orthologs, so not all of it need apply to this organism.

[Reaction sequence 1]
1) Dolichyl phosphate => N-Acetyl-D-glucosaminyldiphosphodolichol. UDP-N-acetyl-alpha-D-glucosamine + Dolichyl phosphate <=> UMP + N-Acetyl-D-glucosaminyldiphosphodolichol (R05969, EC 2.7.8.15). Catalysed by UDP-N-acetylglucosamine--dolichyl-phosphate N-acetylglucosaminephosphotransferase: DPAGT1 (100993250).
2) N-Acetyl-D-glucosaminyldiphosphodolichol => N,N'-Chitobiosyldiphosphodolichol. UDP-N-acetyl-D-glucosamine + N-Acetyl-D-glucosaminyldiphosphodolichol <=> UDP + N,N'-Chitobiosyldiphosphodolichol (R05970, EC 2.4.1.141). Catalysed by beta-1,4-N-acetylglucosaminyltransferase: ALG13 (100990755); beta-1,4-N-acetylglucosaminyltransferase: ALG14 (100992703).
3) N,N'-Chitobiosyldiphosphodolichol => (GlcNAc)2 (Man)1 (PP-Dol)1. GDP-D-mannose + N,N'-Chitobiosyldiphosphodolichol <=> GDP + G00003 (R05972, EC 2.4.1.142). Catalysed by beta-1,4-mannosyltransferase: ALG1 (100982195), ALG1L2 (117978130).
4) (GlcNAc)2 (Man)1 (PP-Dol)1 => (GlcNAc)2 (Man)2 (PP-Dol)1. GDP-D-mannose + G00003 <=> GDP + G00004 (R05973, EC 2.4.1.132). Catalysed by alpha-1,3/alpha-1,6-mannosyltransferase: ALG2 (100984805).
5) (GlcNAc)2 (Man)2 (PP-Dol)1 => (GlcNAc)2 (Man)3 (PP-Dol)1. GDP-D-mannose + G00004 <=> GDP + G00005 (R06238, EC 2.4.1.257). Catalysed by alpha-1,3/alpha-1,6-mannosyltransferase: ALG2.
6) (GlcNAc)2 (Man)3 (PP-Dol)1 => (GlcNAc)2 (Man)4 (PP-Dol)1. G00005 + GDP-D-mannose <=> G10526 + GDP (R06127, EC 2.4.1.131). Catalysed by alpha-1,2-mannosyltransferase: ALG11 (103782702).
7) (GlcNAc)2 (Man)4 (PP-Dol)1 => (GlcNAc)2 (Man)5 (PP-Dol)1. G10526 + GDP-D-mannose <=> G00006 + GDP (R06128, EC 2.4.1.131). Catalysed by alpha-1,2-mannosyltransferase: ALG11.
8) (GlcNAc)2 (Man)5 (PP-Dol)1 => (GlcNAc)2 (Man)6 (PP-Dol)1. Dolichyl phosphate D-mannose + G00006 <=> Dolichyl phosphate + G10595 (R06258, EC 2.4.1.258). Catalysed by alpha-1,3-mannosyltransferase: ALG3 (100979287).
9) (GlcNAc)2 (Man)6 (PP-Dol)1 => (GlcNAc)2 (Man)7 (PP-Dol)1. Dolichyl phosphate D-mannose + G10595 <=> Dolichyl phosphate + G10596 (R06259, EC 2.4.1.259). Catalysed by alpha-1,2-mannosyltransferase: ALG9 (100995778).
10) (GlcNAc)2 (Man)7 (PP-Dol)1 => (GlcNAc)2 (Man)8 (PP-Dol)1. Dolichyl phosphate D-mannose + G10596 <=> Dolichyl phosphate + G10597 (R06260, EC 2.4.1.260). Catalysed by alpha-1,6-mannosyltransferase: ALG12 (100977641).
11) (GlcNAc)2 (Man)8 (PP-Dol)1 => (GlcNAc)2 (Man)9 (PP-Dol)1. Dolichyl phosphate D-mannose + G10597 <=> Dolichyl phosphate + G00007 (R06261, EC 2.4.1.261). Catalysed by alpha-1,2-mannosyltransferase: ALG9.
12) From the substrate of step 1: Dolichyl phosphate => Dolichyl beta-D-glucosyl phosphate. UDP-glucose + Dolichyl phosphate <=> UDP + Dolichyl beta-D-glucosyl phosphate (R01005, EC 2.4.1.117). Catalysed by dolichyl-phosphate beta-glucosyltransferase: ALG5 (100986837).
13) Dolichyl beta-D-glucosyl phosphate + (GlcNAc)2 (Man)9 (PP-Dol)1 => (Glc)1 (GlcNAc)2 (Man)9 (PP-Dol)1. Dolichyl D-glucosyl phosphate + G00007 <=> Dolichyl phosphate + G10598 (R06262, EC 2.4.1.267). Catalysed by alpha-1,3-glucosyltransferase: ALG6 (100979540).
14) (Glc)1 (GlcNAc)2 (Man)9 (PP-Dol)1 => (Glc)2 (GlcNAc)2 (Man)9 (PP-Dol)1. Dolichyl D-glucosyl phosphate + G10598 <=> Dolichyl phosphate + G10599 (R06263, EC 2.4.1.265). Catalysed by alpha-1,3-glucosyltransferase: ALG8 (100976025).
15) (Glc)2 (GlcNAc)2 (Man)9 (PP-Dol)1 => (Glc)3 (GlcNAc)2 (Man)9 (PP-Dol)1. Dolichyl D-glucosyl phosphate + G10599 <=> Dolichyl phosphate + G00008 (R06264, EC 2.4.1.256). Catalysed by alpha-1,2-glucosyltransferase: ALG10 (100971669), ALG10B (103784887).

[Reaction sequence 2]
1) (GlcNAc)3 (Man)5 (Asn)1 => (GlcNAc)3 (Man)3 (Asn)1. G00013 + 2 H2O <=> G00014 + 2 alpha-D-Mannose (R05984, EC 3.2.1.114). Catalysed by alpha-mannosidase II: MAN2A1 (100973826), MAN2A2 (100975142).
2) (GlcNAc)3 (Man)3 (Asn)1 => (GlcNAc)4 (Man)3 (Asn)1. UDP-N-acetyl-D-glucosamine + G00014 <=> UDP + G00015 (R05985, EC 2.4.1.143). Catalysed by alpha-1,6-mannosyl-glycoprotein beta-1,2-N-acetylglucosaminyltransferase: MGAT2 (100985211).
3) (GlcNAc)4 (Man)3 (Asn)1 => (GlcNAc)5 (Man)3 (Asn)1. UDP-N-acetyl-D-glucosamine + G00015 <=> UDP + G00019 (R05986, EC 2.4.1.144). Catalysed by beta-1,4-mannosyl-glycoprotein beta-1,4-N-acetylglucosaminyltransferase: MGAT3 (100986687).
4) From the product of step 2: (GlcNAc)4 (Man)3 (Asn)1 => (GlcNAc)5 (Man)3 (Asn)1. UDP-N-acetyl-D-glucosamine + G00015 <=> UDP + G00020 (R05987, EC 2.4.1.145). Catalysed by alpha-1,3-mannosylglycoprotein beta-1,4-N-acetylglucosaminyltransferase A/B: MGAT4B (100981022), MGAT4D (100994401), MGAT4A (100996009).
5) (GlcNAc)5 (Man)3 (Asn)1 => (GlcNAc)6 (Man)3 (Asn)1. UDP-N-acetyl-D-glucosamine + G00020 <=> UDP + G00021 (R05991, EC 2.4.1.155). Catalysed by alpha-1,3(6)-mannosylglycoprotein beta-1,6-N-acetyl-glucosaminyltransferase: MGAT5 (100989629); mannosyl alpha-1,6-glycoprotein beta-1,6-N-acetyl-glucosaminyltransferase, isozyme B: MGAT5B (100988030).
6) (GlcNAc)6 (Man)3 (Asn)1 => (GlcNAc)7 (Man)3 (Asn)1. UDP-N-acetyl-D-glucosamine + G00021 <=> UDP + G00022 (R05992, EC 2.4.1.201). Catalysed by alpha-1,3-mannosylglycoprotein beta-1,4-N-acetylglucosaminyltransferase C: MGAT4C (100992134).
7) From the product of step 2: (GlcNAc)4 (Man)3 (Asn)1 => Core fucose. GDP-L-fucose + G00015 <=> GDP + Core fucose (R05988, EC 2.4.1.68). Catalysed by glycoprotein 6-alpha-L-fucosyltransferase: FUT8 (100995214).
8) Core fucose => (Gal)2 (GlcNAc)4 (LFuc)1 (Man)3 (Asn)1. 2 UDP-D-galactose + Core fucose <=> 2 UDP + G00017 (R05989, EC 2.4.1.38). Catalysed by beta-1,4-galactosyltransferase 1: B4GALT1 (100974756); beta-1,4-galactosyltransferase 2: B4GALT2 (100980267); beta-1,4-galactosyltransferase 3: B4GALT3 (100980499).
9) (Gal)2 (GlcNAc)4 (LFuc)1 (Man)3 (Asn)1 => DS 3. 2 CMP-N-acetylneuraminate + G00017 <=> 2 CMP + DS 3 (R05990, EC 2.4.3.1). Catalysed by beta-galactoside alpha-2,6-sialyltransferase (sialyltransferase 1): ST6GAL1 (100969795).

[Reaction sequence 3]
1) (Glc)3 (GlcNAc)2 (Man)9 (Asn)1 => (Glc)2 (GlcNAc)2 (Man)9 (Asn)1. H2O + G00009 <=> beta-D-Glucose + G00171 (R05979, EC 3.2.1.106). Catalysed by mannosyl-oligosaccharide glucosidase: MOGS (100989540).
2) (Glc)2 (GlcNAc)2 (Man)9 (Asn)1 => (Glc)1 (GlcNAc)2 (Man)9 (Asn)1. H2O + G00171 <=> D-Glucose + G00010 (R05980, EC 3.2.1.207). Catalysed by mannosyl-oligosaccharide alpha-1,3-glucosidase: GANAB (100989325).
3) (Glc)1 (GlcNAc)2 (Man)9 (Asn)1 => (GlcNAc)2 (Man)9 (Asn)1. H2O + G00010 <=> D-Glucose + G00011 (R05981, EC 3.2.1.207). Catalysed by mannosyl-oligosaccharide alpha-1,3-glucosidase: GANAB.
4) (GlcNAc)2 (Man)9 (Asn)1 => (GlcNAc)2 (Man)8 (Asn)1. H2O + G00011 <=> D-Mannose + G10694 (R06722, EC 3.2.1.209). Catalysed by endoplasmic reticulum Man9GlcNAc2 1,2-alpha-mannosidase: MAN1B1 (100987343).
5) (GlcNAc)2 (Man)8 (Asn)1 => (GlcNAc)2 (Man)5 (Asn)1. G10694 + 3 H2O <=> G00012 + 3 D-Mannose (R12479, EC 3.2.1.113). Catalysed by mannosyl-oligosaccharide alpha-1,2-mannosidase: MAN1A2 (100977047), MAN1A1 (100983605), MAN1C1 (100984948).

[Further reactions]
* (Glc)3 (GlcNAc)2 (Man)9 (PP-Dol)1 + Protein asparagine => Dolichyl diphosphate + (Glc)3 (GlcNAc)2 (Man)9 (Asn)1. Protein asparagine + G00008 <=> Dolichyl diphosphate + G00009 (R05976, EC 2.4.99.18). Catalysed by dolichyl-diphosphooligosaccharide---protein glycosyltransferase subunit 4: OST4 (100985058); dolichyl-diphosphooligosaccharide---protein glycosyltransferase: STT3B (100971755), STT3A (100981439); dolichyl-diphosphooligosaccharide---protein glycosyltransferase subunit 1 (ribophorin I): RPN1 (100983614); dolichyl-diphosphooligosaccharide---protein glycosyltransferase subunit 2 (ribophorin II): RPN2 (100973635); dolichyl-diphosphooligosaccharide---protein glycosyltransferase subunit DAD1/OST2: DAD1 (100993751), 117975472; dolichyl-diphosphooligosaccharide---protein glycosyltransferase subunit DDOST/WBP1: DDOST (100971894); dolichyl-diphosphooligosaccharide---protein glycosyltransferase subunit MAGT1/TUSC3: 100969262, MAGT1 (100986366), TUSC3 (100990424); oligosaccharyltransferase complex subunit OSTC: OSTC (100969142), 100985941, 100987401, 100991886, 103783510; transmembrane protein 258: TMEM258 (100982055); dolichyl-diphosphooligosaccharide--protein glycosyltransferase subunit KCP2: KRTCAP2 (100988351).
* Dolichol => Dolichyl phosphate. CTP + Dolichol <=> CDP + Dolichyl phosphate (R01018, EC 2.7.1.108). Catalysed by dolichol kinase: DOLK (100982127).
* GDP-mannose + Dolichyl phosphate => Dolichyl phosphate D-mannose. GDP-mannose + Dolichyl phosphate <=> GDP + Dolichyl phosphate D-mannose (R01009, EC 2.4.1.83). Catalysed by dolichol-phosphate mannosyltransferase: DPM1 (100977673); dolichol phosphate-mannose biosynthesis regulatory protein: DPM2 (100967465); dolichol-phosphate mannosyltransferase subunit 3: DPM3 (100989244).
* (GlcNAc)2 (Man)5 (Asn)1 => (GlcNAc)3 (Man)5 (Asn)1. UDP-N-acetyl-D-glucosamine + G00012 <=> UDP + G00013 (R05983, EC 2.4.1.101). Catalysed by alpha-1,3-mannosyl-glycoprotein beta-1,2-N-acetylglucosaminyltransferase: MGAT1 (100992340).
* Dolichyl diphosphate => Dolichyl phosphate. Dolichyl diphosphate + H2O <=> Dolichyl phosphate + Orthophosphate (R01004, EC 3.6.1.43). Catalysed by dolichyldiphosphatase: DOLPP1 (100984250).
* Polyprenol => Dolichol. Dolichol + NADP+ <=> Polyprenol + NADPH + H+ (R12299, EC 1.3.1.94). Catalysed by 3-oxo-5-alpha-steroid 4-dehydrogenase 3 / polyprenol reductase: SRD5A3 (100987485).
* Polyprenol => ditrans,polycis-Polyprenal. Polyprenol + NAD+ <=> ditrans,polycis-Polyprenal + NADH + H+ (R13402, EC 1.1.1.441). Catalysed by polyprenol dehydrogenase [NAD(P)H]: DHRSX (100993911).
* ditrans,polycis-Polyprenal => Dolichal. Dolichal + NADP+ <=> ditrans,polycis-Polyprenal + NADPH + H+ (R13444, EC 1.3.1.94). Catalysed by 3-oxo-5-alpha-steroid 4-dehydrogenase 3 / polyprenol reductase: SRD5A3.
* Dolichal => Dolichol. Dolichol + NADP+ <=> Dolichal + NADPH + H+ (R13403, EC 1.1.1.441). Catalysed by polyprenol dehydrogenase [NAD(P)H]: DHRSX.

[Interactions and regulation (reference wiring, genes placed by orthology)]
* MAN1B1 is linked to MAN1A2/MAN1A1/MAN1C1 (relation type not given).
* MAN1A2/MAN1A1/MAN1C1 is linked to MGAT1 (relation type not given).

[Other genes on the map]
* ST6GAL2 (100981465): beta-galactoside alpha-2,6-sialyltransferase 2 isoform X1 [K00779; EC 2.4.3.1]

The pathway described above: N-Glycan biosynthesis - Pan paniscus (bonobo)
KEGG pathway pps00510
Class: Metabolism > Glycan biosynthesis and metabolism

[Modules complete in this genome]
* N-glycan precursor biosynthesis (M00055)
* N-glycosylation by oligosaccharyltransferase (M00072)
* N-glycan precursor trimming (M00073)
* N-glycan biosynthesis, complex type (M00075)
